EMBL GEMs Leptospira wolffii serovar Khorat str Khorat H2: Cysteine Metabolism
Organism: Leptospira wolffii serovar Khorat str Khorat H2
13 reactions and 21 genes.
The model file names no subsystems; reactions are grouped by the subsystem or pathway that their identifiers have in BiGG, VMH, KEGG or MetaCyc, so a group may be only a fragment of its pathway.

1. Alanyl aminopeptidase (cys-gly), EC 3.4.13.18
   Cys-Gly + H2O => L-Cysteine + Glycine  (cytosol)
   Genes: WP_016543490.1 or WP_016544323.1 or WP_016547334.1

2. Cysteine synthase  Thiosulfate, EC 2.5.1.47, 2.5.1.49, 4.2.99.8
   O-Acetyl-L-serine + Reduced thioredoxin + Thiosulfate <=> Acetate + L-Cysteine + H+ + Sulfite + Oxidized thioredoxin  (cytosol)
   Genes: WP_016543786.1

3. Cysteine Desulfhydrase, EC 4.4.1.8
   L-Cysteine + H2O => Hydrogen sulfide + Ammonium + Pyruvate  (cytosol)
   Genes: WP_016544736.1 or WP_016545791.1

4. Cysteine synthase, EC 2.5.1.65
   O-Acetyl-L-serine + Hydrogen sulfide => Acetate + L-Cysteine + H+  (cytosol)
   Genes: WP_016543786.1 or WP_016544739.1 or WP_016544873.1 or WP_016544931.1

5. Cysteine desulfurase
   L-Cysteine => L-Alanine + Sulfur  (cytosol)
   Genes: WP_016543490.1

6. Cysteine transaminase, EC 2.6.1.3
   2-Oxoglutarate + L-Cysteine <=> L-Glutamate + Mercaptopyruvate  (cytosol)

7. Cysteine synthase, EC 2.5.1.47, 2.5.1.65
   O-Acetyl-L-serine + Hydrogen sulfide => Acetate + L-Cysteine  (cytosol)
   Genes: WP_016543786.1

8. Sulfate adenyltransferase, EC 2.7.7.4
   ATP + GTP + H2O + Sulfate => Adenosine 5'-phosphosulfate + GDP + Phosphate + Diphosphate  (cytosol)
   Genes: WP_040510019.1 or (WP_016545979.1 and WP_016546732.1)

9. Adenylyl-sulfate kinase, EC 2.7.1.25
   Adenosine 5'-phosphosulfate + ATP => ADP + H+ + 3'-Phosphoadenylyl sulfate  (cytosol)
   Genes: WP_016543778.1 or WP_016547268.1 or (WP_016545979.1 and WP_016546732.1)

10. Phosphoadenylyl-sulfate reductase (thioredoxin), EC 1.8.4.8
   3'-Phosphoadenylyl sulfate + Reduced thioredoxin => 2 H+ + Adenosine 3',5'-bisphosphate + Sulfite + Oxidized thioredoxin  (cytosol)
   Genes: WP_040507564.1

11. 3',5'-bisphosphate nucleotidase, EC 3.1.3.7
   H2O + Adenosine 3',5'-bisphosphate => AMP + Phosphate  (cytosol)
   Genes: WP_016544087.1 or WP_016546201.1

12. Serine O-acetyltransferase, EC 2.3.1.30
   Acetyl-CoA + L-Serine <=> O-Acetyl-L-serine + CoA  (cytosol)
   Genes: WP_016544928.1 or WP_016546664.1 or WP_016546938.1

13. O-acetyl-L-serine sulfhydrylase, EC 2.5.1.47
   O-Acetyl-L-serine + Thiosulfate => Acetate + S-Sulfo-L-cysteine  (cytosol)
   Genes: WP_016543366.1 or WP_016543786.1 or WP_016544873.1